MapMan bin: Protein homeostasis > ubiquitin-proteasome system > N-degron pathways > Pro/N-degron pathway > GID ubiquitination complex
Species: Ceratophyllum demersum
Database: MapMan bin assignment (PLAZA 5.0)
Identifier: 19.2.1.3.1
Parent bin: Protein homeostasis > ubiquitin-proteasome system > N-degron pathways > Pro/N-degron pathway
Child terms with annotated genes: Protein homeostasis > ubiquitin-proteasome system > N-degron pathways > Pro/N-degron pathway > GID ubiquitination complex > component RanBPM/GID1 (2); Protein homeostasis > ubiquitin-proteasome system > N-degron pathways > Pro/N-degron pathway > GID ubiquitination complex > ubiquitin ligase component GID2 (2); Protein homeostasis > ubiquitin-proteasome system > N-degron pathways > Pro/N-degron pathway > GID ubiquitination complex > ubiquitin-conjugating component GID3 (1); Protein homeostasis > ubiquitin-proteasome system > N-degron pathways > Pro/N-degron pathway > GID ubiquitination complex > N-recognin component GID4/GID10 (2); Protein homeostasis > ubiquitin-proteasome system > N-degron pathways > Pro/N-degron pathway > GID ubiquitination complex > component GID5 (2); Protein homeostasis > ubiquitin-proteasome system > N-degron pathways > Pro/N-degron pathway > GID ubiquitination complex > deubiquitinase component (GID6/UBP14) (1); Protein homeostasis > ubiquitin-proteasome system > N-degron pathways > Pro/N-degron pathway > GID ubiquitination complex > component GID7 (6); Protein homeostasis > ubiquitin-proteasome system > N-degron pathways > Pro/N-degron pathway > GID ubiquitination complex > component GID8 (2); Protein homeostasis > ubiquitin-proteasome system > N-degron pathways > Pro/N-degron pathway > GID ubiquitination complex > component GID9 (1)

Protein homeostasis > ubiquitin-proteasome system > N-degron pathways > Pro/N-degron pathway > GID ubiquitination complex > component RanBPM/GID1 (2):
- CDE02G3748
- CDE08G1205

Protein homeostasis > ubiquitin-proteasome system > N-degron pathways > Pro/N-degron pathway > GID ubiquitination complex > ubiquitin ligase component GID2 (2):
CDE06G1212 CDE04G2737

Protein homeostasis > ubiquitin-proteasome system > N-degron pathways > Pro/N-degron pathway > GID ubiquitination complex > ubiquitin-conjugating component GID3 (1):
- CDE09G0280

Protein homeostasis > ubiquitin-proteasome system > N-degron pathways > Pro/N-degron pathway > GID ubiquitination complex > N-recognin component GID4/GID10 (2):
- CDE07G0950
- CDE06G1896

Protein homeostasis > ubiquitin-proteasome system > N-degron pathways > Pro/N-degron pathway > GID ubiquitination complex > component GID5 (2):
CDE05G0406, CDE05G0618

Protein homeostasis > ubiquitin-proteasome system > N-degron pathways > Pro/N-degron pathway > GID ubiquitination complex > deubiquitinase component (GID6/UBP14) (1):
- CDE01G0428

Protein homeostasis > ubiquitin-proteasome system > N-degron pathways > Pro/N-degron pathway > GID ubiquitination complex > component GID7 (6):
- CDE04G2430
- CDE12G0605
- CDE03G0215
- CDE06G2108
- CDE07G0619
- CDE07G1418

Protein homeostasis > ubiquitin-proteasome system > N-degron pathways > Pro/N-degron pathway > GID ubiquitination complex > component GID8 (2):
- CDE11G1254
- CDE05G3229

Protein homeostasis > ubiquitin-proteasome system > N-degron pathways > Pro/N-degron pathway > GID ubiquitination complex > component GID9 (1):
CDE11G0382
